Clusters of the STRING functional association network
Organism: Physcomitrium patens

Phospholipid catabolic process, and Phospholipid metabolism: PHYPA_027082, PHYPA_026327, PHYPA_026421, PHYPA_025114, PHYPA_022985, PSD2, PHYPA_018338, PHYPA_016927, PHYPA_015764, PHYPA_014806, PHYPA_013237, PHYPA_012245, PHYPA_010976, PHYPA_011288, PHYPA_010043, PHYPA_010625, PHYPA_008460, PHYPA_008667, PHYPA_008253, PHYPA_006026, PHYPA_006274, PHYPA_004212, PHYPA_005416, PHYPA_003023, PHYPA_010532, PHYPA_027803, PHYPA_000262, PHYPA_013608, PHYPA_030208, PHYPA_017623
Phospholipase D, plant, and Phosphoesterase: PHYPA_025114, PHYPA_018338, PHYPA_012245, PHYPA_011288, PHYPA_010625, PHYPA_008460, PHYPA_008667, PHYPA_006026, PHYPA_004212, PHYPA_027803, PHYPA_000262, PHYPA_013608, PHYPA_017623
Diacylglycerol kinase, and Phosphoesterase: PHYPA_018338, PHYPA_012245, PHYPA_006026, PHYPA_004212, PHYPA_027803, PHYPA_017623
Mixed, incl. Lecithin:cholesterol acyltransferase, and Synthesis of PS: PHYPA_027082, PHYPA_026327, PHYPA_026421, PSD2, PHYPA_014806, PHYPA_013237, PHYPA_010976, PHYPA_010043, PHYPA_008253, PHYPA_006274, PHYPA_010532, PHYPA_030208
Synthesis of PS, and Phosphatidylserine decarboxylase: PSD2, PHYPA_014806, PHYPA_013237, PHYPA_006274, PHYPA_010532, PHYPA_030208
Acyltransferase C-terminus, and Phosphatidic acid metabolic process: PHYPA_027092, PHYPA_009561, PHYPA_007152, PHYPA_002992, PHYPA_015098
Plasmalogen synthase activity: PHYPA_017233, PHYPA_016753, PHYPA_014831, PHYPA_015550, PHYPA_010564, PHYPA_008847, PHYPA_006362, PHYPA_006990, PHYPA_000369, PHYPA_007879
Plasmalogen synthase activity: PHYPA_014831, PHYPA_015550, PHYPA_006362, PHYPA_006990, PHYPA_007879
Nuclear exosome (RNase complex), and rRNA-processing arch domain: PHYPA_022619, PHYPA_021135, PHYPA_019553, PHYPA_018783, PHYPA_018930, PHYPA_012305, PHYPA_006588, PHYPA_004609, PHYPA_005178, PHYPA_024143, PHYPA_002663, PHYPA_013547, PHYPA_026611, PHYPA_006007, PHYPA_027385, PHYPA_031215
Glycerolipid metabolism, and Lipase, eukaryotic: PHYPA_028547, PHYPA_028021, PHYPA_028087, PHYPA_028447, PHYPA_026299, PHYPA_023990, PHYPA_021302, PHYPA_019297, PHYPA_019559, PHYPA_020167, PHYPA_018622, PHYPA_014528, PHYPA_015290, PHYPA_013128, PHYPA_011882, PHYPA_010667, PHYPA_005386, PHYPA_002973, PHYPA_001804, PHYPA_022886, PHYPA_014330, PHYPA_018760, PHYPA_026106, PHYPA_027376
Phosphatidate phosphatase activity, and Diacylglycerol acyltransferase: PHYPA_028547, PHYPA_028021, PHYPA_028087, PHYPA_023990, PHYPA_021302, PHYPA_019297, PHYPA_019559, PHYPA_020167, PHYPA_018622, PHYPA_013128, PHYPA_010667, PHYPA_002973, PHYPA_014330, PHYPA_018760, PHYPA_026106, PHYPA_027376
Phosphatidate phosphatase activity: PHYPA_028087, PHYPA_021302, PHYPA_010667, PHYPA_002973, PHYPA_014330
Diacylglycerol acyltransferase , and Diacylglycerol O-acyltransferase 1: PHYPA_023990, PHYPA_020167, PHYPA_013128, PHYPA_018760, PHYPA_026106, PHYPA_027376
U4 snRNA 3-end processing, and snRNA catabolic process: PHYPA_022619, PHYPA_019553, PHYPA_012305, PHYPA_004609, PHYPA_005178, PHYPA_024143, PHYPA_002663, PHYPA_026611, PHYPA_006007, PHYPA_027385, PHYPA_031215
Lipase, eukaryotic, and Triacylglycerol lipase, N-terminal: PHYPA_028447, PHYPA_026299, PHYPA_015290, PHYPA_005386, PHYPA_022886
Phosphatidylglycerol metabolic process, and CDP-diacylglycerol--glycerol-3-phosphate 3-phosphatidyltransferase: PHYPA_028518, PHYPA_020763, PHYPA_017883, PHYPA_015662, PHYPA_014809, PHYPA_014810, PHYPA_013672, PHYPA_009902, PHYPA_010530, PHYPA_008810, PHYPA_007876, PHYPA_008185, PHYPA_016273
Phosphatidylglycerol metabolic process: PHYPA_017883, PHYPA_013672, PHYPA_008810, PHYPA_007876, PHYPA_016273
Tafazzin, and Synthesis of PG: PHYPA_028518, PHYPA_015662, PHYPA_014810, PHYPA_009902, PHYPA_008185
U4 snRNA 3-end processing: PHYPA_019553, PHYPA_012305, PHYPA_005178, PHYPA_024143, PHYPA_026611, PHYPA_006007
Phosphonate and phosphinate metabolism, and Choline kinase activity: PHYPA_029756, PHYPA_021755, PHYPA_022537, PHYPA_020612, PHYPA_019420, PHYPA_018381, PHYPA_015794, PHYPA_012631, PHYPA_006694, PHYPA_019056
CDP-choline pathway: PHYPA_029756, PHYPA_020612, PHYPA_019420, PHYPA_012631, PHYPA_006694
Mixed, incl. Long-chain fatty acid-CoA ligase activity, and Serine aminopeptidase, S33: PHYPA_029721, PHYPA_029973, PHYPA_028619, PHYPA_028206, PHYPA_026864, PHYPA_027143, PHYPA_024891, PHYPA_023539, PHYPA_024243, PHYPA_024286, PHYPA_023112, PHYPA_023400, PHYPA_021726, PHYPA_022550, PHYPA_022551, PHYPA_021015, PHYPA_018086, PHYPA_018194, PHYPA_018229, PHYPA_018512, PHYPA_016536, PHYPA_014632, PHYPA_015447, PHYPA_012852, PHYPA_011465, PHYPA_011754, PHYPA_011819, PHYPA_009769, PHYPA_008821, PHYPA_008845, PHYPA_009121, PHYPA_007375, PHYPA_006529, PHYPA_004665, PHYPA_002948, PHYPA_000721, PHYPA_001220, PHYPA_001254, PHYPA_001698, PHYPA_004801, PHYPA_015177, PHYPA_007956, PHYPA_006134, PHYPA_026273, PHYPA_025642, PHYPA_025959
Mixed, incl. Acylglycerol O-acyltransferase activity, and Acyl-CoA desaturase: PHYPA_028619, PHYPA_027143, PHYPA_024891, PHYPA_023539, PHYPA_024243, PHYPA_023112, PHYPA_022550, PHYPA_022551, PHYPA_021015, PHYPA_018086, PHYPA_018194, PHYPA_015447, PHYPA_011754, PHYPA_011819, PHYPA_009769, PHYPA_008821, PHYPA_009121, PHYPA_006529, PHYPA_004665, PHYPA_000721, PHYPA_001254, PHYPA_001698, PHYPA_006134
Mixed, incl. Acyl-CoA desaturase, and Fatty acid ligase activity: PHYPA_028619, PHYPA_024891, PHYPA_023539, PHYPA_024243, PHYPA_023112, PHYPA_022550, PHYPA_022551, PHYPA_021015, PHYPA_018086, PHYPA_011754, PHYPA_011819, PHYPA_009769, PHYPA_008821, PHYPA_009121, PHYPA_004665, PHYPA_000721, PHYPA_006134
Mixed, incl. Acyl-CoA desaturase, and Lysophosphatidic acid acyltransferase activity: PHYPA_023539, PHYPA_024243, PHYPA_023112, PHYPA_022551, PHYPA_018086, PHYPA_011819, PHYPA_009769, PHYPA_009121, PHYPA_000721, PHYPA_006134
Lysophosphatidic acid acyltransferase activity, and Acyl-CoA desaturase: PHYPA_023112, PHYPA_022551, PHYPA_009121, PHYPA_000721, PHYPA_006134
Fatty acid ligase activity, and SAM dependent carboxyl methyltransferase: PHYPA_028619, PHYPA_021015, PHYPA_011754, PHYPA_008821, PHYPA_004665
Long-chain fatty acid-CoA ligase activity, and Acyl chain remodeling of DAG and TAG: PHYPA_029721, PHYPA_029973, PHYPA_028206, PHYPA_026864, PHYPA_024286, PHYPA_023400, PHYPA_021726, PHYPA_018229, PHYPA_018512, PHYPA_016536, PHYPA_014632, PHYPA_012852, PHYPA_011465, PHYPA_008845, PHYPA_007375, PHYPA_002948, PHYPA_001220, PHYPA_004801, PHYPA_015177, PHYPA_007956, PHYPA_026273, PHYPA_025642, PHYPA_025959
Long-chain fatty acid-CoA ligase activity, and Oleoyl-[acyl-carrier-protein] hydrolase activity: PHYPA_029973, PHYPA_028206, PHYPA_026864, PHYPA_024286, PHYPA_023400, PHYPA_021726, PHYPA_018229, PHYPA_018512, PHYPA_016536, PHYPA_011465, PHYPA_007375, PHYPA_004801, PHYPA_007956, PHYPA_025642, PHYPA_025959
Oleoyl-[acyl-carrier-protein] hydrolase activity, and Free fatty acids regulate insulin secretion: PHYPA_029973, PHYPA_021726, PHYPA_018512, PHYPA_004801, PHYPA_025959
Palmitoyl protein thioesterase, and Free fatty acids regulate insulin secretion: PHYPA_024286, PHYPA_018229, PHYPA_016536, PHYPA_011465, PHYPA_007375
Inositol phosphate metabolism, and PAS complex: PHYPA_029738, PHYPA_029275, PHYPA_026593, PHYPA_026974, PHYPA_027144, PHYPA_027177, PHYPA_027211, PHYPA_025890, PHYPA_024285, PHYPA_023354, PHYPA_021644, PHYPA_022343, PHYPA_020570, PHYPA_019224, PHYPA_019988, PHYPA_018470, PHYPA_018422, PHYPA_016104, PHYPA_015323, PHYPA_015420, PHYPA_013227, PHYPA_013574, PHYPA_011183, PHYPA_011813, PHYPA_009677, PHYPA_008755, PHYPA_008816, PHYPA_007435, PHYPA_007532, PHYPA_007894, PHYPA_006000, PHYPA_004612, PHYPA_004711, PHYPA_005198, PHYPA_002149, PHYPA_002421, PHYPA_003043, PHYPA_003135, PHYPA_001446, PHYPA_001783, PLC4, PHYPA_020129, PLC1, PLC2, PIPK1
Inositol phosphate metabolism: PHYPA_029738, PHYPA_029275, PHYPA_026593, PHYPA_026974, PHYPA_027144, PHYPA_027177, PHYPA_025890, PHYPA_024285, PHYPA_023354, PHYPA_021644, PHYPA_022343, PHYPA_020570, PHYPA_019224, PHYPA_019988, PHYPA_018470, PHYPA_018422, PHYPA_016104, PHYPA_015323, PHYPA_015420, PHYPA_011813, PHYPA_009677, PHYPA_008755, PHYPA_008816, PHYPA_007435, PHYPA_007532, PHYPA_007894, PHYPA_006000, PHYPA_004612, PHYPA_004711, PHYPA_005198, PHYPA_002421, PHYPA_003135, PHYPA_001446, PLC4, PLC1, PLC2, PIPK1
Phosphatidylinositol-mediated signaling, and Phosphatidylinositol-4-phosphate 5-kinase, core: PHYPA_029275, PHYPA_026593, PHYPA_026974, PHYPA_027144, PHYPA_018470, PHYPA_016104, PHYPA_015323, PHYPA_008816, PHYPA_007532, PHYPA_007894, PHYPA_006000, PHYPA_004612, PHYPA_004711, PHYPA_005198, PLC4, PLC1, PLC2, PIPK1
Mixed, incl. Phosphatidylinositol-4-phosphate 5-kinase, core, and PI4-kinase, N-terminal: PHYPA_026593, PHYPA_026974, PHYPA_027144, PHYPA_018470, PHYPA_015323, PHYPA_007894, PHYPA_004711, PHYPA_005198, PLC2, PIPK1
Phosphatidylinositol-4-phosphate 5-kinase, core, and PI4-kinase, N-terminal: PHYPA_026974, PHYPA_018470, PHYPA_007894, PLC2, PIPK1
Mixed, incl. PI4-kinase, N-terminal, and Phosphatidylinositol phosphate kinases: PHYPA_026593, PHYPA_027144, PHYPA_015323, PHYPA_004711, PHYPA_005198
Phosphatidylinositol-mediated signaling, and CDP-diacylglycerol-inositol 3-phosphatidyltransferase, eukaryote: PHYPA_029275, PHYPA_016104, PHYPA_008816, PHYPA_007532, PHYPA_006000, PHYPA_004612, PLC4
Synthesis of PIPs at the late endosome membrane: PHYPA_029738, PHYPA_027177, PHYPA_023354, PHYPA_021644, PHYPA_022343, PHYPA_019224, PHYPA_019988, PHYPA_018422, PHYPA_015420, PHYPA_011813, PHYPA_008755, PHYPA_007435, PHYPA_003135
Phosphatidylinositol-4-phosphate 5-Kinase, and Polyphosphoinositide phosphatase Fig4-like: PHYPA_029738, PHYPA_021644, PHYPA_022343, PHYPA_019988, PHYPA_018422, PHYPA_007435
